heptaprenyl diphosphate biosynthesis

Organism: Zea mays Il14H
Source: MaizeGDB_E2P2_Il14H E2P2 pathway table (computationally predicted pathway/genome database)

Reaction steps:
1. (2E,6E)-farnesyl diphosphate + 4 3-methylbut-3-en-1-yl diphosphate => all-trans-heptaprenyl diphosphate + 4 diphosphate (EC 2.5.1.30; TRANS-HEXAPRENYLTRANSTRANSFERASE-RXN)
   enzyme: heptaprenyl diphosphate synthase, encoded by Zm00028ab314640, Zm00028ab328570, Zm00028ab376730

Genes (3): Zm00028ab314640, Zm00028ab328570, Zm00028ab376730

Identifier: PWY-5807
Pathway class: All-trans Polyprenyl Diphosphate Biosynthesis
Linked pathways: (2E,6E)-farnesyl diphosphate -> trans, trans-farnesyl diphosphate biosynthesis
Evidence in the reference record: computational

Summary (from the reference record of this pathway):
In this pathway multiple units of isopentenyl diphosphate (IPP) undergo a series of polymerizations to form a polyisoprenoid chain.

The sequential addition of isoprenyl units to (2E,6E)-farnesyl diphosphate is performed by polyprenyl diphosphate synthase enzymes such as the Escherichia coli enzyme octaprenyl diphosphate synthase.

Additional isoprenoid units are added to a maximal length that is determined by the specific enzyme. Most organisms generate polyprenyl chains of predominantly one length. Once completed, the polyprenyl chain is incorporated into other molecules, such as quinones. The enzyme that attaches the polyprenyl chain to the quinone precursor molecule does not have a preference towards a particular length. Thus, the length of the polyprenyl chain in the mature quinone molecule is determined by the predominant polyprenyl diphosphate synthase enzyme of the organism.

In most organisms there is one type of a predominant quinone, with a specific polyprenyl chain length. However, most organisms also have minor amounts of quinones with a different polyprenyl chain length.

Organisms whose main quinone contains a chain of 7 isoprenyl units include some Gram-negative bacteria (for example, the gliding bacterium Flexibacter elegans and the phototroph Allochromatium vinosum strain D), but mostly Gram-positive bacteria, such as many members of the Bacillus, Staphylococcus and Listeria genera. For a review detailing the polyprenyl chain length in different bacteria, see [PMID 7022156].
